ecModel_batch (Yeast-Species-GEMs, ec_Kluyveromyces_lactis_GEM), a genome-scale metabolic model of Kluyveromyces lactis: subsystems with one or two reactions

Cell cycle - yeast
- FMN + H2O => phosphate + riboflavin in the extracellular. acid phosphatase (secreted) (EC 3.1.3.2), encoded by PHO5 [YBR093C] or PHO11 [YAR071W] or PHO3 [YBR092C] or PHO12 [YHR215W].

Atrazine degradation
- ATP + bicarbonate + urea => ADP + H+ + phosphate + urea-1-carboxylic acid in the cytoplasm. urea carboxylase (EC 3.5.1.54, 6.3.4.6), encoded by DUR1,2 [Q6CP22_KLULA].
- 3 H+ + H2O + urea-1-carboxylic acid => 2 ammonium + 2 carbon dioxide in the cytoplasm. allophanate hydrolase (EC 3.5.1.54, 6.3.4.6), encoded by DUR1,2 [Q6CP22_KLULA].

Various types of N-glycan biosynthesis
- beta-D-mannosyldiacetylchitobiosyldiphosphodolichol + GDP-alpha-D-mannose => alpha-D-mannosyl-beta-D-mannosyldiacetylchitobiosyldiphosphodolichol + GDP + H+ in the Golgi. alpha 1,2-mannosyltransferase (EC 2.4.1.-), encoded by KTR3 [Q6CM50_KLULA] or KLLA0_B09988g [Q6CVR6_KLULA] or KLLA0_A05775g [Q6CXT2_KLULA] or KTR2 [YKR061W] or KTR5 [Q6CNZ9_KLULA] or KTR1 [Q6CTD9_KLULA].
- GDP-alpha-D-mannose + N,N'-diacetylchitobiosyldiphosphodolichol + 5.848e-07 prot_Q6CVU2 => beta-D-mannosyldiacetylchitobiosyldiphosphodolichol + GDP in the cytoplasm. beta-1,4 mannosyltransferase (No1), encoded by ALG1 [ALG1_KLULA].

Other types of O-glycan biosynthesis
- beta-D-mannosyldiacetylchitobiosyldiphosphodolichol + GDP-alpha-D-mannose => alpha-D-mannosyl-beta-D-mannosyldiacetylchitobiosyldiphosphodolichol + GDP + H+ in the Golgi. alpha 1,2-mannosyltransferase (EC 2.4.1.-), encoded by KTR3 [Q6CM50_KLULA] or KLLA0_B09988g [Q6CVR6_KLULA] or KLLA0_A05775g [Q6CXT2_KLULA] or KTR2 [YKR061W] or KTR5 [Q6CNZ9_KLULA] or KTR1 [Q6CTD9_KLULA].
- dolichyl D-mannosyl phosphate => dolichyl phosphate + H+ + mannan in the endoplasmic reticulum. dolichyl-phosphate-mannose--protein mannosyltransferase (EC 2.4.1.109), encoded by (PMT2 [YAL023C] and PMT1 [Q6CPY0_KLULA]) or PMT5 [YDL093W] or PMT4 [Q6CWI8_KLULA] or PMT3 [YOR321W].

Mannose type O-glycan biosynthesis
- dolichyl D-mannosyl phosphate => dolichyl phosphate + H+ + mannan in the endoplasmic reticulum. dolichyl-phosphate-mannose--protein mannosyltransferase (EC 2.4.1.109), encoded by (PMT2 [YAL023C] and PMT1 [Q6CPY0_KLULA]) or PMT5 [YDL093W] or PMT4 [Q6CWI8_KLULA] or PMT3 [YOR321W].

Carbapenem biosynthesis
- ATP + L-glutamate => ADP + L-gamma-glutamyl phosphate in the cytoplasm. glutamate 5-kinase (EC 2.7.2.11), encoded by PRO1 [Q6CTT1_KLULA].
- H+ + L-gamma-glutamyl phosphate + NADPH => L-glutamic 5-semialdehyde + NADP(+) + phosphate in the cytoplasm. glutamate-5-semialdehyde dehydrogenase (EC 1.2.1.41), encoded by PRO2 [Q6CY14_KLULA].